MapMan bin: RNA biosynthesis > RNA polymerase II-dependent transcription > transcription co-activation > MEDIATOR complex > other components > component MED25
Species: Cucumis sativus
Database: MapMan bin assignment (MapMan store resource 536)
Identifier: 15.3.4.4.5.1
Parent bin: RNA biosynthesis > RNA polymerase II-dependent transcription > transcription co-activation > MEDIATOR complex > other components

Genes assigned to this bin (1):
- csav3_5g034050
